Organism: Endozoicomonas elysicola. Proteins placed by automatic annotation (unreviewed entries).

Sub-pathway: isopentenyl diphosphate from 1-deoxy-D-xylulose 5-phosphate
Step 1 of 6: 1-deoxy-D-xylulose-5-phosphate reductoisomerase (EC 1.1.1.267). Genes: dxr (GV64_16295, A0A081KD53)
  2-C-methyl-D-erythritol 4-phosphate + NADP(+) = 1-deoxy-D-xylulose 5-phosphate + NADPH + H(+) [RHEA:13717]
Step 2 of 6: 2-C-methyl-D-erythritol 4-phosphate cytidylyltransferase (EC 2.7.7.60). Genes: ispD (GV64_16155, A0A081KD26)
  2-C-methyl-D-erythritol 4-phosphate + CTP + H(+) = 4-CDP-2-C-methyl-D-erythritol + diphosphate [RHEA:13429]
Step 3 of 6: 4-(cytidine 5'-diphospho)-2-C-methyl-D-erythritol kinase (EC 2.7.1.148). Genes: ispE (GV64_08985, A0A081K9N9)
  4-CDP-2-C-methyl-D-erythritol + ATP = 4-CDP-2-C-methyl-D-erythritol 2-phosphate + ADP + H(+) [RHEA:18437]
Step 4 of 6: 2-C-methyl-D-erythritol 2,4-cyclodiphosphate synthase (EC 4.6.1.12). Genes: ispF (GV64_16150, A0A081KD25)
  4-CDP-2-C-methyl-D-erythritol 2-phosphate = 2-C-methyl-D-erythritol 2,4-cyclic diphosphate + CMP [RHEA:23864]
Step 5 of 6: (E)-4-hydroxy-3-methylbut-2-enyl-diphosphate synthase (flavodoxin) (EC 1.17.7.3). Genes: ispG (GV64_00265, A0A081K5F1)
  (2E)-4-hydroxy-3-methylbut-2-enyl diphosphate + oxidized [flavodoxin] + H2O + 2 H(+) = 2-C-methyl-D-erythritol 2,4-cyclic diphosphate + reduced [flavodoxin] [RHEA:43604]
Step 6 of 6: 4-hydroxy-3-methylbut-2-enyl diphosphate reductase (EC 1.17.7.4). Genes: ispH (GV64_20935, A0A081KFD0)
  isopentenyl diphosphate + 2 oxidized [2Fe-2S]-[ferredoxin] + H2O = (2E)-4-hydroxy-3-methylbut-2-enyl diphosphate + 2 reduced [2Fe-2S]-[ferredoxin] + 2 H(+) [RHEA:24488]
  dimethylallyl diphosphate + 2 oxidized [2Fe-2S]-[ferredoxin] + H2O = (2E)-4-hydroxy-3-methylbut-2-enyl diphosphate + 2 reduced [2Fe-2S]-[ferredoxin] + 2 H(+) [RHEA:24825]

Pathway: isopentenyl diphosphate biosynthesis via DXP pathway (isoprenoid biosynthesis) in Endozoicomonas elysicola.
